Coenzyme metabolism > phylloquinone biosynthesis > salvage phytyl-diphosphate biosynthesis
Chenopodium quinoa, MapMan bin assignment (MapMan store resource 546)

Identifier: 7.14.1
Parent bin: Coenzyme metabolism > phylloquinone biosynthesis
Child terms with annotated genes: Coenzyme metabolism > phylloquinone biosynthesis > salvage phytyl-diphosphate biosynthesis > phytyl-phosphate kinase (VTE6) (2)

Coenzyme metabolism > phylloquinone biosynthesis > salvage phytyl-diphosphate biosynthesis > phytyl-phosphate kinase (VTE6) (2):
aur62019646-ra aur62039586-ra
